Ethanolamine degradation in Photorhabdus cinerea

Class: Amine and polyamine degradation. Proteins placed by automatic annotation (unreviewed entries).

Member: ethanolamine ammonia-lyase (EC 4.3.1.7). Genes: eutB (C5469_16050, A0A7X5TH88), eutC (C5469_16055, A0A7X5TJ45)
  ethanolamine = acetaldehyde + NH4(+) [RHEA:15313]
